Riboflavin biosynthesis in Staphylococcus shinii

Class: Cofactor biosynthesis. Proteins placed by automatic annotation (unreviewed entries).

Sub-pathway: 2-hydroxy-3-oxobutyl phosphate from D-ribulose 5-phosphate
Step 1 of 1: 3,4-dihydroxy-2-butanone-4-phosphate synthase (EC 4.1.99.12); GTP cyclohydrolase II (EC 3.5.4.25). Genes: ribA (BU112_11835, A0A418ID22)
  D-ribulose 5-phosphate = (2S)-2-hydroxy-3-oxobutyl phosphate + formate + H(+) [RHEA:18457]
  GTP + 4 H2O = 2,5-diamino-6-hydroxy-4-(5-phosphoribosylamino)-pyrimidine + formate + 2 phosphate + 3 H(+) [RHEA:23704]

Sub-pathway: 5-amino-6-(D-ribitylamino)uracil from GTP
Step 2 of 4: diaminohydroxyphosphoribosylaminopyrimidine deaminase (EC 3.5.4.26); 5-amino-6-(5-phosphoribosylamino)uracil reductase (EC 1.1.1.193). Genes: ribD (BU112_11845, A0A418ID44)
  2,5-diamino-6-hydroxy-4-(5-phosphoribosylamino)-pyrimidine + H2O + H(+) = 5-amino-6-(5-phospho-D-ribosylamino)uracil + NH4(+) [RHEA:21868]
  5-amino-6-(5-phospho-D-ribitylamino)uracil + NADP(+) = 5-amino-6-(5-phospho-D-ribosylamino)uracil + NADPH + H(+) [RHEA:17845]

Sub-pathway: riboflavin from 2-hydroxy-3-oxobutyl phosphate and 5-amino-6-(D-ribitylamino)uracil
Step 1 of 2: 6,7-dimethyl-8-ribityllumazine synthase (EC 2.5.1.78). Genes: ribH (BU112_11830, A0A418ID45)
  (2S)-2-hydroxy-3-oxobutyl phosphate + 5-amino-6-(D-ribitylamino)uracil = 6,7-dimethyl-8-(1-D-ribityl)lumazine + phosphate + 2 H2O + H(+) [RHEA:26152]
